Pentose phosphate pathway in Profundibacter amoris BAR1

Genome GCF_003544895.1 (Alphaproteobacteria); 8 of 8 orthologous groups present.

- Zwf, Glucose-6-phosphate dehydrogenase (COG0364; EC 1.1.1.49): BAR1_RS07400 (WP_118942427.1, 484 aa)
- Pgl, 6-phosphogluconolactonase (COG0363; EC 3.1.1.31): BAR1_RS07405 (WP_118942428.1, 226 aa)
- Gnd, 6-phosphogluconate dehydrogenase (COG0362; EC 1.1.1.44): BAR1_RS03955 (WP_118941817.1, 467 aa)
- Rpe, Ribulose-5-phosphate 3-epimerase (COG0036; EC 5.1.3.1): BAR1_RS04130 (WP_118944335.1, 229 aa), BAR1_RS07165 (WP_162891693.1, 225 aa)
- RpiA, Ribose 5-phosphate isomerase A (COG0120; EC 5.3.1.6): BAR1_RS03905 (WP_118941808.1, 262 aa)
- RpiB, Ribose 5-phosphate isomerase B (COG0698; EC 5.3.1.6): BAR1_RS01160 (WP_118941325.1, 153 aa)
- TktA, Transketolase (COG0021; EC 2.2.1.1): BAR1_RS04155 (WP_118941853.1, 655 aa), BAR1_RS10060 (WP_118942898.1, 671 aa)
- TalB, Transaldolase (COG0176; EC 2.2.1.2): BAR1_RS11590 (WP_118943161.1, 217 aa)
